Organism: Citrus clementina
Source: MapMan bin assignment (PLAZA 5.0)

Genes assigned to this bin (5):
LOC18041768, LOC18036562, LOC18040206, LOC18034865, LOC18054057

MapMan bin: Solute transport > primary active transport > V-type ATPase complex > membrane V0 subcomplex > subunit c
Identifier: 24.1.1.1.2
Parent bin: Solute transport > primary active transport > V-type ATPase complex > membrane V0 subcomplex
